1202713.3 (emmamglass/ProbioticsAndWomensHealth): Glycine, serine and threonine metabolism
Organism: Paenalcaligenes suwonensis
29 reactions and 53 genes.
The model file names no subsystems; reactions are grouped by the subsystem or pathway that their identifiers have in BiGG, VMH, KEGG or MetaCyc, so a group may be only a fragment of its pathway.
Gene identifiers with a prefix, such as noh:G5V57_22960, appear to be sequence matches in KEGG and can belong to other species.

1. S-Aminomethyldihydrolipoylprotein:(6S)-Tetrahydrofolate Aminomethyltransferase (Ammonia-Forming) (rxn06600_c), EC 2.1.2.10
   S-Aminomethyldihydrolipoylprotein + Tetrahydrofolate ⇌ Dihydrolipolprotein + NH3 + 5-10-Methylenetetrahydrofolate  (cytosol)
   Genes: noh:G5V57_22960 or nja:NSJP_2075

2. 5,10-Methylenetetrahydrofolate:glycine hydroxymethyltransferase (rxn38130_c), EC 2.1.2.1
   L-Serine + Tetrahydrofolate ⇌ H2O + Glycine + 5-10-Methylenetetrahydrofolate  (cytosol)
   Genes: aji:C0Z10_10315 or pus:CKA81_10755 or xar:XB05_05110

3. dihydrolipoylprotein:NAD+ oxidoreductase (rxn30386_c), EC 1.8.1.4
   NAD + Dihydrolipolprotein ⇌ Lipoylprotein + NADH + H+  (cytosol)
   Genes: asw:CVS48_16085 or phn:PAEH1_12345 or afa:UZ73_00495 or phn:PAEH1_02175 or cbw:RR42_s0197

4. D-Glycerate Dehydrogenase (rxn38885_c), EC 1.1.1.79, 1.1.1.81
   Glycerate + NADP ⇌ Hydroxypyruvate + NADPH + H+  (cytosol)
   Genes: phn:PAEH1_02945 or hee:hmeg3_24510

5. D-Glycerate Dehydrogenase (rxn27943_c), EC 1.1.1.26, 1.1.1.29, 1.1.1.81
   NAD + Glycerate ⇌ NADH + H+ + Hydroxypyruvate  (cytosol)
   Genes: phn:PAEH1_02945 or pstt:CH92_04470 or pus:CKA81_05615 or hee:hmeg3_24510

6. Phosphoglycerate Dehydrogenase (rxn31801_c), EC 1.1.1.95
   NAD + 3-Phosphoglycerate ⇌ 3-Phosphonooxypyruvate + NADH + H+  (cytosol)
   Genes: spae:E2C16_06975 or afa:UZ73_07385 or daq:DAQ1742_03345

7. 3Php Transaminase (rxn20630_c), EC 2.6.1.52
   phosphoserine + 2-Oxoglutarate ⇌ L-Glutamate + 3-Phosphonooxypyruvate  (cytosol)
   Genes: pus:CKA81_07250

8. L-2,4-diaminobutyrate:2-oxoglutarate 4-aminotransferase (rxn04786_c), EC 2.6.1.-, 2.6.1.76
   L-Glutamate + L-Aspartate4-semialdehyde ⇌ 2-Oxoglutarate + L-2,4-Diaminobutyrate  (cytosol)
   Genes: asw:CVS48_14520

9. rxn07840 (rxn07840_c), EC 1.14.11.-, 1.14.11.55
   O2 + 2-Oxoglutarate + Ectoine → 5-Hydroxyectoine + CO2 + Succinate  (cytosol)
   Genes: pus:CKA81_07515

10. L-2,4-diaminobutyrate acetyltransferase (rxn04787_c), EC 2.3.1.178
   L-2,4-Diaminobutyrate + Acetyl-CoA → N-gamma-Acetyldiaminobutyrate + CoA + H+  (cytosol)
   Genes: bpt:Bpet1981

11. Ectoine hydro-lyase (rxn04788_c), EC 4.2.1.108
   N-gamma-Acetyldiaminobutyrate ⇌ Ectoine + H2O  (cytosol)
   Genes: phn:PAEH1_04725 or put:PT7_2310

12. N2-acetyl-L-2,4-diaminobutanoate amidohydrolase (rxn16642_c), EC 3.5.1.-, 3.5.1.125
   (2S)-2-acetamido-4-aminobutanoate + H2O ⇌ Acetate + L-2,4-Diaminobutyrate  (cytosol)
   Genes: daa:AKL17_0185

13. Creatine amidinohydrolase (rxn01142_c), EC 3.5.3.3
   Creatine + H2O → Sarcosine + Urea  (cytosol)
   Genes: ckp:ckrop_1220 or mmar:MODMU_3069

14. SARCOX-RXN (rxn31075_c), EC 1.5.3.1
   H2O + O2 + Sarcosine → H2O2 + Glycine + Formaldehyde  (cytosol)
   Genes: bana:BARAN1_0700 or bagr:BA6348_08655 or rpj:N234_12790 or ctm:Cabther_A2211

15. ATP:L-homoserine O-phosphotransferase (rxn38153_c), EC 2.7.1.39
   ATP + L-Homoserine → O-Phospho-L-homoserine + ADP + H+  (cytosol)
   Genes: pus:CKA81_05020

16. O-Phospho-L-homoserine phospho-lyase (adding water) (rxn31088_c), EC 4.2.3.1, 4.2.99.2
   H2O + O-Phospho-L-homoserine → Phosphate + L-Threonine  (cytosol)
   Genes: phn:PAEH1_12670 or cft:CFF04554_1068

17. L-Threonine:NAD+ oxidoreductase (rxn33043_c), EC 1.1.1.103
   L-Threonine + NAD ⇌ L-2-Amino-acetoacetate + NADH + H+  (cytosol)
   Genes: lrs:PX52LOC_08116

18. L-serine dehydratase (rxn30143_c), EC 4.3.1.19
   L-Threonine → 2-Oxobutyrate + NH3  (cytosol)
   Genes: cmr:Cycma_1090 or caba:SBC2_61190 or pus:CKA81_15980 or fbt:D770_16835

19. choline,reduced-ferredoxin:oxygen oxidoreductase (rxn32749_c), EC 1.14.15.7
   O2 + 2 H+ + Choline + 2 Reducedferredoxin ⇌ 2 H2O + Betaine aldehyde + 2 Oxidizedferredoxin  (cytosol)
   Genes: satk:SA2016_3793

20. Betaine-Aldehyde Dehydrogenase (rxn27728_c), EC 1.2.1.8
   Betaine aldehyde + H2O + NAD ⇌ BET + NADH + 2 H+  (cytosol)
   Genes: cmai:BFX80_08185 or aaqu:D3M96_13200 or achb:DVB37_24695 or snj:A7E77_00810

21. P-Cumic Alcohol:Nadp+ Oxidoreductase (rxn33145_c), EC 1.2.1.8
   H2O + NADP + Betaine aldehyde ⇌ NADPH + 2 H+ + BET  (cytosol)
   Genes: cmai:BFX80_08185 or aaqu:D3M96_13200 or achb:DVB37_24695 or snj:A7E77_00810

22. Homoserine Dehydrogenase (rxn27933_c), EC 1.1.1.3
   NAD + L-Homoserine ⇌ NADH + H+ + L-Aspartate4-semialdehyde  (cytosol)
   Genes: phn:PAEH1_12665

23. Aspartate-Semialdehyde Dehydrogenase (rxn33374_c), EC 1.2.1.11
   4-Phospho-L-aspartate + NADPH + H+ ⇌ L-Aspartate4-semialdehyde + NADP + Phosphate  (cytosol)
   Genes: kci:CKCE_0405 or phn:PAEH1_02415

24. Homoserine Dehydrogenase (rxn27932_c), EC 1.1.1.3
   NADP + L-Homoserine ⇌ NADPH + H+ + L-Aspartate4-semialdehyde  (cytosol)
   Genes: phn:PAEH1_12665

25. L-O-Phosphoserine phosphohydrolase (rxn30983_c), EC 3.1.3.3
   H2O + phosphoserine → Phosphate + L-Serine  (cytosol)
   Genes: phn:PAEH1_05310

26. L-Serine Ammonia-Lyase (rxn32961_c), EC 4.2.1.13, 4.3.1.17, 4.3.1.19
   L-Serine → NH3 + Pyruvate  (cytosol)
   Genes: cmr:Cycma_1090 or caba:SBC2_61190 or pus:CKA81_15980 or fbt:D770_16835

27. Tryptophan Synthase (rxn33994_c), EC 4.2.1.20
   L-Serine + Indoleglycerol phosphate ⇌ H2O + L-Tryptophan + Glyceraldehyde3-phosphate  (cytosol)
   Genes: kgy:EHF36_12575 or phn:PAEH1_05150 or afq:AFA_13200 or hyr:BSY239_2506

28. Cdp-Diacylglycerol:L-Serine 3-Phosphatidyltransferase (rxn06044_c), EC 2.7.8.8
   L-Serine + CDP-diacylglycerol ⇌ ps_BS + CMP + H+  (cytosol)
   Genes: btrm:SAMEA390648700208

29. Aspartate Kinase (rxn27724_c), EC 2.7.2.4
   ATP + L-Aspartate ⇌ ADP + 4-Phospho-L-aspartate  (cytosol)
   Genes: phn:PAEH1_12045